One subsystem of EMBL GEMs Entomoplasma melaleucae ATCC 49191, a genome-scale metabolic model of Entomoplasma melaleucae ATCC 49191: 6 reactions and 2 genes.
The model file names no subsystems; reactions are grouped by the subsystem or pathway that their identifiers have in BiGG, VMH, KEGG or MetaCyc, so a group may be only a fragment of its pathway.

1. Deoxycytidine kinase, EC 2.7.1.145, 2.7.1.213, 2.7.1.74
   ATP + Deoxycytidine → ADP + DCMP + H+  (cytosol)
   Genes: WP_028124337.1

2. NAD kinase  GTP, EC 2.7.1.23
   GTP + Nicotinamide adenine dinucleotide → GDP + H+ + Nicotinamide adenine dinucleotide phosphate  (cytosol)
   Genes: WP_028124455.1

3. NAD kinase  dATP, EC 2.7.1.23
   DATP + Nicotinamide adenine dinucleotide → DADP + H+ + Nicotinamide adenine dinucleotide phosphate  (cytosol)
   Genes: WP_028124455.1

4. NAD kinase  dGTP, EC 2.7.1.23
   DGTP + Nicotinamide adenine dinucleotide → DGDP + H+ + Nicotinamide adenine dinucleotide phosphate  (cytosol)
   Genes: WP_028124455.1

5. NAD kinase  dCTP, EC 2.7.1.23
   DCTP + Nicotinamide adenine dinucleotide → DCDP + H+ + Nicotinamide adenine dinucleotide phosphate  (cytosol)
   Genes: WP_028124455.1

6. NAD kinase  dTTP, EC 2.7.1.23
   DTTP + Nicotinamide adenine dinucleotide → DTDP + H+ + Nicotinamide adenine dinucleotide phosphate  (cytosol)
   Genes: WP_028124455.1

Genes: WP_028124337.1, WP_028124455.1

Subsystem: Nucleotides and nucleic acids